EMBL GEMs Paenibacillus pabuli NBRC 13638: Glycine, serine and threonine metabolism
Organism: Paenibacillus pabuli NBRC 13638
4 reactions and 2 genes.
The model file names no subsystems; reactions are grouped by the subsystem or pathway that their identifiers have in BiGG, VMH, KEGG or MetaCyc, so a group may be only a fragment of its pathway.

reaction | equation | compartment | EC | gene rule | PMID
BETALDHx: Betaine-aldehyde dehydrogenase | Betaine aldehyde + H2O + Nicotinamide adenine dinucleotide -> Glycine betaine + 2 H+ + Nicotinamide adenine dinucleotide - reduced | cytosol | 1.2.1.8 | - | -
BHMT: Betaine-homocysteine S-methyltransferase | Glycine betaine + L-Homocysteine -> L-Methionine + N,N-Dimethylglycine | cytosol | 2.1.1.5 | - | -
DMGDH | Flavin adenine dinucleotide oxidized + H2O + N,N-Dimethylglycine <-> Flavin adenine dinucleotide reduced + Formaldehyde + Sarcosine | cytosol | - | - | -
GCCa: Glycine-cleavage complex | Glycine + H+ + Lipoylprotein -> CO2 + S Aminomethyldihydrolipoylprotein | cytosol | 1.4.4.2 | WP_062324962.1 and WP_062325109.1 | -